# Nucleotide excision repair - Picosynechococcus sp. PCC 7002
KEGG pathway syp03420
Organism: Picosynechococcus sp. PCC 7002 (Prokaryotes > Bacteria > Cyanobacteriota > Picosynechococcus)
Projected from a reference pathway through KEGG orthologs, so not all of it need apply to this organism.
Class: Genetic Information Processing > Replication and repair

Nucleotide excision repair (NER) is a mechanism to recognize and repair bulky DNA damage caused by compounds, environmental carcinogens, and exposure to UV-light. In humans hereditary defects in the NER pathway are linked to at least three diseases: xeroderma pigmentosum (XP), Cockayne syndrome (CS), and trichothiodystrophy (TTD). The repair of damaged DNA involves at least 30 polypeptides within two different sub-pathways of NER known as transcription-coupled repair (TCR-NER) and global genome repair (GGR-NER). TCR refers to the expedited repair of lesions located in the actively transcribed strand of genes by RNA polymerase II (RNAP II). In GGR-NER the first step of damage recognition involves XPC-hHR23B complex together with XPE complex (in prokaryotes, uvrAB complex). The following steps of GGR-NER and TCR-NER are similar.

Genes
  uvrC (SYNPCC7002_A0237): excinuclease ABC, C subunit [K03703]
  pcrA (SYNPCC7002_A0531): ATP-dependent DNA helicase II PcrA [K03657; EC 5.6.2.4]
  polA (SYNPCC7002_A1280): DNA-directed DNA polymerase I [K02335; EC 2.7.7.7]
  mfd (SYNPCC7002_A1287): Transcription-repair coupling factor (TRCF) [K03723; EC 5.6.2.4]
  uvrA (SYNPCC7002_A1468): excinuclease ABC, A subunit [K03701]
  SYNPCC7002_A2103: UvrD/REP helicase domain protein [K03657; EC 5.6.2.4]
  uvrB (SYNPCC7002_A2255): excinuclease ABC, B subunit [K03702]
  ligA (SYNPCC7002_A2647): DNA ligase, NAD-dependent [K01972; EC 6.5.1.2]

Related pathways
  RNA polymerase
